# Nucleotide excision repair - Methanonatronarchaeum sp. AMET-Sl
KEGG pathway meae03420
Organism: Methanonatronarchaeum sp. AMET-Sl (Prokaryotes > Archaea > Methanobacteriota > Methanonatronarchaeum)
Derived from the reference map by orthology, which does not show that the pathway is active here.
Class: Genetic Information Processing > Replication and repair

## Genes
  QEN48_07830: ATP-dependent DNA helicase [K10844; EC 5.6.2.3]
  QEN48_00805: OB-fold nucleic acid binding domain-containing protein [K07466]
  pcn (QEN48_06265): proliferating cell nuclear antigen (pcna) [K04802]
  QEN48_01030: ATP-dependent DNA ligase [K10747; EC 6.5.1.1, 6.5.1.6, 6.5.1.7]
